A KEGG organism pathway
Organism: Tenacibaculum finnmarkense (Prokaryotes > Bacteria > Bacteroidota > Tenacibaculum)
Derived from the reference map by orthology, which does not show that the pathway is active here.

## Reaction sequence 1
(1) Dimethylallyl diphosphate + Isopentenyl diphosphate => Geranyl diphosphate. Dimethylallyl diphosphate + Isopentenyl diphosphate <=> Diphosphate + Geranyl diphosphate (R01658, EC 2.5.1.1). Catalysed by geranylgeranyl diphosphate synthase, type II: PJJ26_11625.
(2) Geranyl diphosphate + Isopentenyl diphosphate => trans,trans-Farnesyl diphosphate. Geranyl diphosphate + Isopentenyl diphosphate <=> Diphosphate + trans,trans-Farnesyl diphosphate (R02003, EC 2.5.1.10). Catalysed by geranylgeranyl diphosphate synthase, type II: PJJ26_11625.
(3) trans,trans-Farnesyl diphosphate + Isopentenyl diphosphate => Geranylgeranyl diphosphate. trans,trans-Farnesyl diphosphate + Isopentenyl diphosphate <=> Diphosphate + Geranylgeranyl diphosphate (R02061, EC 2.5.1.29). Catalysed by geranylgeranyl diphosphate synthase, type II: PJJ26_11625.

## Reaction sequence 2 (genes listed for only part of it)
(1) Acetyl-CoA <=> Acetoacetyl-CoA. 2 Acetyl-CoA <=> CoA + Acetoacetyl-CoA (R00238, EC 2.3.1.9). Catalysed by acetyl-CoA C-acetyltransferase: PJJ26_10615.
(2) Acetoacetyl-CoA + Acetyl-CoA => (S)-3-Hydroxy-3-methylglutaryl-CoA. Reaction R01978. No gene is listed for this step.
(3) (S)-3-Hydroxy-3-methylglutaryl-CoA => (R)-Mevalonate. Reaction R02082. No gene is listed for this step.
(4) (R)-Mevalonate => (R)-5-Phosphomevalonate. ATP + (R)-Mevalonate <=> ADP + (R)-5-Phosphomevalonate (R02245, EC 2.7.1.36). Catalysed by mevalonate kinase: PJJ26_11515.
(5) (R)-5-Phosphomevalonate => (R)-5-Diphosphomevalonate. Reaction R03245. No gene is listed for this step.
(6) (R)-5-Diphosphomevalonate => Isopentenyl diphosphate. ATP + (R)-5-Diphosphomevalonate <=> ADP + Orthophosphate + Isopentenyl diphosphate + CO2 (R01121, EC 4.1.1.33). Catalysed by diphosphomevalonate decarboxylase: PJJ26_11505.
(7) Isopentenyl diphosphate <=> Dimethylallyl diphosphate (R01123, EC 5.3.3.2). Catalysed by isopentenyl-diphosphate Delta-isomerase: idi (PJJ26_04165).

## Further reactions
(S)-3-Hydroxy-3-methylglutaryl-CoA <=> (R)-Mevalonate. (R)-Mevalonate + CoA + 2 NAD+ <=> (S)-3-Hydroxy-3-methylglutaryl-CoA + 2 NADH + 2 H+ (R02081, EC 1.1.1.88). Catalysed by hydroxymethylglutaryl-CoA reductase: PJJ26_11460.
D-Glyceraldehyde 3-phosphate + Pyruvate <=> 1-Deoxy-D-xylulose 5-phosphate. Pyruvate + D-Glyceraldehyde 3-phosphate <=> 1-Deoxy-D-xylulose 5-phosphate + CO2 (R05636, EC 2.2.1.7). Catalysed by 1-deoxy-D-xylulose-5-phosphate synthase: PJJ26_13075.
trans,trans-Farnesyl diphosphate => all-trans-Octaprenyl diphosphate. trans,trans-Farnesyl diphosphate + 5 Isopentenyl diphosphate <=> all-trans-Octaprenyl diphosphate + 5 Diphosphate (R09248, EC 2.5.1.90). Catalysed by octaprenyl-diphosphate synthase: PJJ26_11145.

## Compounds on the reference map, across all species
Pyruvate; Acetyl-CoA; D-Glyceraldehyde 3-phosphate; Isopentenyl diphosphate; Dimethylallyl diphosphate; Acetoacetyl-CoA; Geranyl diphosphate; Geranylgeranyl diphosphate; (S)-3-Hydroxy-3-methylglutaryl-CoA; (R)-Mevalonate; trans,trans-Farnesyl diphosphate; (R)-5-Phosphomevalonate; (2E,6E)-Farnesol; (R)-5-Diphosphomevalonate; all-trans-Hexaprenyl diphosphate; cis-1,4-Polyisoprene; 2-trans,6-trans-Farnesal; all-trans-Nonaprenyl diphosphate; all-trans-Octaprenyl diphosphate; all-trans-Heptaprenyl diphosphate; all-trans-Pentaprenyl diphosphate; Protein C-terminal S-farnesyl-L-cysteine; di-trans,poly-cis-Undecaprenyl diphosphate; Protein C-terminal S-farnesyl-L-cysteine methyl ester; Phytyl diphosphate; ditrans,polycis-Polyprenyl diphosphate; Polyprenol; 2-C-Methyl-D-erythritol 4-phosphate; 4-(Cytidine 5'-diphospho)-2-C-methyl-D-erythritol; 2-Phospho-4-(cytidine 5'-diphospho)-2-C-methyl-D-erythritol; 1-Deoxy-D-xylulose 5-phosphate; 2-C-Methyl-D-erythritol 2,4-cyclodiphosphate; 1-Hydroxy-2-methyl-2-butenyl 4-diphosphate; Isoprene; 2-cis,6-trans-Farnesyl diphosphate; all-trans-Decaprenyl diphosphate; trans,octacis-Decaprenyl diphosphate; Farnesylcysteine; 2-cis,6-cis-Farnesyl diphosphate; tritrans,heptacis-Undecaprenyl diphosphate; trans,polycis-Polyprenyl diphosphate; S-Farnesyl protein; trans,trans-Farnesyl phosphate; Isopentenyl phosphate; (R)-Mevalonate 3-phosphate; (R)-Mevalonate 3,5-bisphosphate; trans-Anhydromevalonate 5-phosphate

The pathway described above: Terpenoid backbone biosynthesis - Tenacibaculum finnmarkense
KEGG pathway tfi00900
Class: Metabolism > Metabolism of terpenoids and polyketides

Terpenoids, also known as isoprenoids, are a large class of natural products consisting of isoprene (C5) units. There are two biosynthetic pathways, the mevalonate pathway and the non-mevalonate pathway or the MEP/DOXP pathway, for the terpenoid building blocks: isopentenyl diphosphate (IPP) and dimethylallyl diphosphate (DMAPP). The action of prenyltransferases then generates higher-order building blocks: geranyl diphosphate (GPP), farsenyl diphosphate (FPP), and geranylgeranyl diphosphate (GGPP), which are the precursors of monoterpenoids (C10), sesquiterpenoids (C15), and diterpenoids (C20), respectively. Condensation of these building blocks gives rise to the precursors of sterols (C30) and carotenoids (C40). The MEP/DOXP pathway is absent in higher animals and fungi, but in green plants the MEP/DOXP and mevalonate pathways co-exist in separate cellular compartments. The MEP/DOXP pathway, operating in the plastids, is responsible for the formation of essential oil monoterpenes and linalyl acetate, some sesquiterpenes, diterpenes, and carotenoids and phytol. The mevalonate pathway, operating in the cytosol, gives rise to triterpenes, sterols, and most sesquiterpenes.

## Modules complete in this genome
C10-C20 isoprenoid biosynthesis, bacteria (M00364)

## Related pathways
Glycolysis / Gluconeogenesis; Ubiquinone and other terpenoid-quinone biosynthesis; Cysteine and methionine metabolism; Carotenoid biosynthesis
